Homologous recombination - Sebaldella termitidis
KEGG pathway str03440
Organism: Sebaldella termitidis (Prokaryotes > Bacteria > Fusobacteriota > Sebaldella)
Genes are placed on KEGG's reference pathway by orthology. The organism may not use every step.
Class: Genetic Information Processing > Replication and repair

## Genes
  Sterm_2314: single-stranded-DNA-specific exonuclease RecJ [K07462; EC 3.1.-.-]
  Sterm_4073: single-stranded-DNA-specific exonuclease RecJ [K07462; EC 3.1.-.-]
  Sterm_0166: single-strand binding protein [K03111]
  Sterm_0813: single-strand binding protein [K03111]
  Sterm_2873: single-strand binding protein [K03111]
  Sterm_0003: DNA replication and repair protein RecF [K03629]
  Sterm_1572: DNA repair protein RecO [K03584]
  Sterm_1719: recombination protein RecR [K06187]
  Sterm_2973: recA protein [K03553]
  Sterm_3674: Holliday junction DNA helicase RuvA [K03550]
  Sterm_0172: Holliday junction DNA helicase RuvB [K03551; EC 5.6.2.4]
  Sterm_1604: crossover junction endodeoxyribonuclease RuvC [K01159; EC 3.1.21.10]
  Sterm_3545: ATP-dependent DNA helicase RecG [K03655; EC 5.6.2.4]
  Sterm_1747: DNA polymerase III, alpha subunit [K02337; EC 2.7.7.7]
  Sterm_2090: DNA polymerase III, alpha subunit [K03763; EC 2.7.7.7]
  Sterm_2002: DNA polymerase III, beta subunit [K02338; EC 2.7.7.7]
  Sterm_2005: DNA polymerase III, subunits gamma and tau [K02343; EC 2.7.7.7]
  Sterm_3651: DNA polymerase III gamma/tau subunits-like protein [K02343; EC 2.7.7.7]
  Sterm_1930: DNA polymerase III delta [K02340; EC 2.7.7.7]
  Sterm_2117: Exonuclease RNase T and DNA polymerase III [K02342; EC 2.7.7.7]
  Sterm_1173: primosomal protein N' [K04066; EC 5.6.2.4]
